FMN biosynthesis in Stemphylium lycopersici

Class: Cofactor biosynthesis. Proteins placed by automatic annotation (unreviewed entries).

Sub-pathway: FMN from riboflavin (ATP route)
Step 1 of 1: riboflavin kinase (EC 2.7.1.26). Genes: DDE83_008512 (A0A364MTX4)
  riboflavin + ATP = FMN + ADP + H(+) [RHEA:14357]
